Glycogen biosynthesis in Rhodovulum steppense

Class: Glycan biosynthesis. Proteins placed by automatic annotation (unreviewed entries).

Member: glucose-1-phosphate adenylyltransferase (EC 2.7.7.27). Genes: glgC (EV216_102175, A0A4R1Z1V9)
  alpha-D-glucose 1-phosphate + ATP + H(+) = ADP-alpha-D-glucose + diphosphate [RHEA:12120]
Member: starch synthase (EC 2.4.1.21). Genes: glgA (EV216_102176, A0A4R1Z1W4)
  [(1->4)-alpha-D-glucosyl](n) + ADP-alpha-D-glucose = [(1->4)-alpha-D-glucosyl](n+1) + ADP + H(+) [RHEA:18189]
Other members. Genes: glgB (EV216_102174, A0A4R1Z1X8)
